Energy Metabolism in Clostridium paradoxum JW YL 7 DSM 7308
Subsystem of EMBL GEMs Clostridium paradoxum JW YL 7 DSM 7308, a genome-scale metabolic model of Clostridium paradoxum JW YL 7 DSM 7308. It holds 6 reactions and 8 genes.
The model file names no subsystems; reactions are grouped by the subsystem or pathway that their identifiers have in BiGG, VMH, KEGG or MetaCyc, so a group may be only a fragment of its pathway.

1. Quinon:iron(III) oxidoreductase
   2 Fe3+ [extracellular space] + Ubiquinol [cytosol] => 2 Fe2+ [extracellular space] + 2 H+ [extracellular space] + Ubiquinone [cytosol]

2. NADH dehydrogenase
   3 H+ [cytosol] + Nicotinamide adenine dinucleotide - reduced [cytosol] + Ubiquinone [cytosol] => Nicotinamide adenine dinucleotide [cytosol] + 2 H+ [extracellular space] + Ubiquinol [cytosol]
   Genes: WP_066071136.1 or WP_066071393.1

3. Ferredoxin NADH linked hydrogenase
   3 H+ + Nicotinamide adenine dinucleotide - reduced + Ferredoxin (reduced form 4:2) => 2 H2 + Nicotinamide adenine dinucleotide + Ferredoxin (oxidized form 4:2)  (cytosol)
   Genes: WP_066071136.1 and WP_066071390.1 and WP_083528282.1

4. Ferredoxin NADPH linked hydrogenase
   2 H2 + Nicotinamide adenine dinucleotide phosphate + Ferredoxin (oxidized form 4:2) <=> 3 H+ + Nicotinamide adenine dinucleotide phosphate - reduced + Ferredoxin (reduced form 4:2)  (cytosol)
   Genes: WP_066071136.1 and WP_066071390.1 and WP_083528282.1

5. Rubredoxin oxidoreductase
   Nicotinamide adenine dinucleotide - reduced + 2 Rubredoxin oxidized => H+ + Nicotinamide adenine dinucleotide + 2 Rubredoxin reduced  (cytosol)
   Genes: (WP_066068787.1 and WP_066069374.1) or (WP_066068787.1 and WP_066072205.1)

6. Rubredoxin oxygen reductase
   4 H+ + O2 + 4 Rubredoxin reduced => 2 H2O + 4 Rubredoxin oxidized  (cytosol)
   Genes: (WP_066069374.1 and WP_066070509.1) or (WP_066070509.1 and WP_066072205.1)